A KEGG organism pathway
Organism: Rubrobacter radiotolerans (Prokaryotes > Bacteria > Actinomycetota > Rubrobacter)
Genes are placed on KEGG's reference pathway by orthology. The organism may not use every step.

Reaction sequence 1
1. Phosphatidate => CDP-diacylglycerol. CTP + Phosphatidate <=> Diphosphate + CDP-diacylglycerol (R01799, EC 2.7.7.41). Catalysed by phosphatidate cytidylyltransferase: RradSPS_1409.
2. CDP-diacylglycerol => Phosphatidylserine. CDP-diacylglycerol + L-Serine <=> CMP + Phosphatidylserine (R01800, EC 2.7.8.8). Catalysed by CDP-diacylglycerol---serine O-phosphatidyltransferase: RradSPS_0153.
3. Phosphatidylserine => Phosphatidylethanolamine. Phosphatidylserine <=> Phosphatidylethanolamine + CO2 (R02055, EC 4.1.1.65). Catalysed by phosphatidylserine decarboxylase: RradSPS_0152.

Further reactions
* 1,2-Diacyl-sn-glycerol => Phosphatidate. ATP + 1,2-Diacyl-sn-glycerol <=> ADP + Phosphatidate (R02240, EC 2.7.1.107). Catalysed by diacylglycerol kinase (ATP): RradSPS_1515.
* sn-Glycero-3-phosphocholine => sn-Glycerol 3-phosphate + Choline. sn-Glycero-3-phosphocholine + H2O <=> Choline + sn-Glycerol 3-phosphate (R01030, EC 3.1.4.46). Catalysed by glycerophosphoryl diester phosphodiesterase: RradSPS_1778, RradSPS_2094.
* sn-Glycerol 3-phosphate <=> Glycerone phosphate. sn-Glycerol 3-phosphate + NAD+ <=> Glycerone phosphate + NADH + H+ (R00842, EC 1.1.1.94). Catalysed by glycerol-3-phosphate dehydrogenase (NAD(P)+): RradSPS_3033.
* 1-Acyl-sn-glycerol 3-phosphate => Phosphatidate. Phosphatidate + CoA <=> 1-Acyl-sn-glycerol 3-phosphate + Acyl-CoA (R02241, EC 2.3.1.51). Catalysed by 1-acyl-sn-glycerol-3-phosphate acyltransferase: RradSPS_1445.
* Glycerone phosphate => sn-Glycerol 1-phosphate. sn-Glycerol 1-phosphate + NAD+ <=> Glycerone phosphate + NADH + H+ (R05679, EC 1.1.1.261). Catalysed by glycerol-1-phosphate dehydrogenase [NAD(P)+]: RradSPS_2472, RradSPS_3030.
* Glycerone phosphate => sn-Glycerol 1-phosphate. sn-Glycerol 1-phosphate + NADP+ <=> Glycerone phosphate + NADPH + H+ (R05680, EC 1.1.1.261). Catalysed by glycerol-1-phosphate dehydrogenase [NAD(P)+]: RradSPS_2472, RradSPS_3030.
* sn-Glycerol 3-phosphate <=> Glycerone phosphate. sn-Glycerol 3-phosphate + NADP+ <=> Glycerone phosphate + NADPH + H+ (R00844, EC 1.1.1.94). Catalysed by glycerol-3-phosphate dehydrogenase (NAD(P)+): RradSPS_3033.
* sn-Glycerol 3-phosphate <=> Glycerone phosphate. sn-Glycerol 3-phosphate + FAD <=> Glycerone phosphate + FADH2 (R00848, EC 1.1.5.3). Catalysed by glycerol-3-phosphate dehydrogenase: RradSPS_2459, RradSPS_2477, RradSPS_3034.
* sn-Glycerol 3-phosphate => 1-Acyl-sn-glycerol 3-phosphate. Acyl phosphate + sn-Glycerol 3-phosphate <=> 1-Acyl-sn-glycerol 3-phosphate + Orthophosphate (R12241, EC 2.3.1.275). Catalysed by acyl phosphate:glycerol-3-phosphate acyltransferase: RradSPS_1898.
* sn-Glycero-3-phosphoethanolamine => Ethanolamine + sn-Glycerol 3-phosphate. sn-Glycero-3-phosphoethanolamine + H2O <=> Ethanolamine + sn-Glycerol 3-phosphate (R01470, EC 3.1.4.46). Catalysed by glycerophosphoryl diester phosphodiesterase: RradSPS_1778, RradSPS_2094.
* CDP-diacylglycerol => Phosphatidylglycerophosphate. CDP-diacylglycerol + sn-Glycerol 3-phosphate <=> CMP + Phosphatidylglycerophosphate (R01801, EC 2.7.8.5). Catalysed by CDP-diacylglycerol---glycerol-3-phosphate 3-phosphatidyltransferase: RradSPS_1182.
* Phosphatidylglycerol => Cardiolipin. 2 Phosphatidylglycerol <=> Cardiolipin + Glycerol (R07390, EC 2.7.8.-). Catalysed by cardiolipin synthase A/B: RradSPS_0778, RradSPS_0961.
* CDP-diacylglycerol => Phosphatidylcholine. CDP-diacylglycerol + Choline <=> CMP + Phosphatidylcholine (R05794, EC 2.7.8.24). Catalysed by phosphatidylcholine synthase: RradSPS_0133.

Name of this pathway: Glycerophospholipid metabolism - Rubrobacter radiotolerans
KEGG pathway rrd00564
Class: Metabolism > Lipid metabolism

Modules complete in this genome
* Phosphatidylethanolamine (PE) biosynthesis, PA => PS => PE (M00093)
